Pathway: Flagellar assembly - Nostocoides sp. HKS02
KEGG pathway teh02040
Organism: Nostocoides sp. HKS02 (Prokaryotes > Bacteria > Actinomycetota > Nostocoides)
Derived from the reference map by orthology, which does not show that the pathway is active here.
Class: Cellular Processes > Cell motility

Genes
- GKE56_09145: flagellar hook-basal body protein FliE [K02408]
- fliF (GKE56_09140): flagellar M-ring protein FliF [K02409]
- fliG (GKE56_09135): flagellar motor switch protein FliG [K02410]
- GKE56_09130: FliI/YscN family ATPase [K02412; EC 7.4.2.8]
- GKE56_09125: hypothetical protein [K02413]
- GKE56_09115: hypothetical protein [K02414]
- GKE56_09085: hypothetical protein [K02415]
- GKE56_09080: flagellar motor switch protein FliM [K02416]
- fliN (GKE56_09075): flagellar motor switch protein FliN [K02417]
- GKE56_09070: hypothetical protein [K02418]
- fliP (GKE56_09065): flagellar type III secretion system pore protein FliP [K02419]
- fliQ (GKE56_09060): flagellar type III secretion system protein FliQ [K02420]
- GKE56_09055: type III secretion protein [K02421]
- flhA (GKE56_09040): flagellar biosynthesis protein FlhA [K02400]
- GKE56_09045: hypothetical protein [K02401]
- GKE56_09155: flagellar biosynthesis protein FlgB [K02387]
- GKE56_09150: flagellar basal-body rod protein FlgC [K02388]
- GKE56_09110: hypothetical protein [K02389]
- GKE56_09105: flagellar hook-basal body complex protein [K02390]
- flgK (GKE56_09165): flagellar hook-associated protein FlgK [K02396]
- flgL (GKE56_09160): flagellar hook-associated protein 3 [K02397]
- GKE56_09185: flagellin FliC [K02406]
- fliD (GKE56_09180): flagellar filament capping protein FliD [K02407]
- fliS (GKE56_09175): flagellar export chaperone FliS [K02422]
- GKE56_09095: motility protein A [K02556]
- GKE56_09090: OmpA family protein [K02557]
- GKE56_06870: RNA polymerase sigma factor [K03086]
- GKE56_09190: sigma-70 family RNA polymerase sigma factor [K02405]
